Iglc3
Organism: Mus musculus (translated from human by orthology)
Identifier: P01845
Protein name: Ig lambda-3 chain C region

Regulation collected from pathway and interaction resources:
Ar (Androgen receptor) regulates transcription of Iglc3 [HTRIdb; PMID 20610535]
Binding partners, no direction known: Ighg1 [HINT, SPIKE; PMID 21998254, 22839360, 24463572, 29902444, 9530559, 16189514]; Ighg2b [HINT, SPIKE; PMID 21998254, 22839360, 24463572, 29902444, 9530559, 16189514]; Ighg2c [HINT, SPIKE; PMID 21998254, 22839360, 24463572, 29902444, 9530559, 16189514]; Ighg3 [HINT, SPIKE; PMID 21998254, 22839360, 24463572, 29902444, 9530559, 16189514]